Pathway: Peroxisome - Baudoinia panamericana
KEGG pathway bcom04146
Organism: Baudoinia panamericana (Eukaryotes > Fungi > Ascomycetes > Dothideomycetes)
Genes are placed on KEGG's reference pathway by orthology. The organism may not use every step.
Only part of this genome's gene assignments is listed here.
Class: Cellular Processes > Transport and catabolism

[Interactions and regulation (reference wiring, genes placed by orthology)]
  BAUCODRAFT_39276 [PEX1] is linked to BAUCODRAFT_238876 [PEX6] (relation type not given).
  BAUCODRAFT_114027 [PEX5] is linked to BAUCODRAFT_37713 [PEX14] (relation type not given).

[Genes]
  BAUCODRAFT_78276: hypothetical protein [K00031; EC 1.1.1.42]
  BAUCODRAFT_577650: hypothetical protein [K00106; EC 1.17.1.4, 1.17.3.2]
  BAUCODRAFT_433376: hypothetical protein [K00232; EC 1.3.3.6]
  BAUCODRAFT_554654: hypothetical protein [K00232; EC 1.3.3.6]
  BAUCODRAFT_302218: hypothetical protein [K00273; EC 1.4.3.3]
  BAUCODRAFT_31180: hypothetical protein [K00273; EC 1.4.3.3]
  BAUCODRAFT_133354: hypothetical protein [K00306; EC 1.5.3.1, 1.5.3.7]
  BAUCODRAFT_149847: hypothetical protein [K00306; EC 1.5.3.1, 1.5.3.7]
  BAUCODRAFT_151280: hypothetical protein [K00306; EC 1.5.3.1, 1.5.3.7]
  BAUCODRAFT_118878: hypothetical protein [K00308; EC 1.5.3.13]
  BAUCODRAFT_34012: hypothetical protein [K00624; EC 2.3.1.7]
  BAUCODRAFT_70166: hypothetical protein [K00624; EC 2.3.1.7]
  BAUCODRAFT_33329: hypothetical protein [K00830; EC 2.6.1.44, 2.6.1.45, 2.6.1.51]
  BAUCODRAFT_79905: hypothetical protein [K00869; EC 2.7.1.36]
  BAUCODRAFT_34908: hypothetical protein [K01640; EC 4.1.3.4]
  BAUCODRAFT_36268: hypothetical protein [K01796; EC 5.1.99.4]
  BAUCODRAFT_241156: hypothetical protein [K01897; EC 6.2.1.3]
  BAUCODRAFT_470013: hypothetical protein [K01897; EC 6.2.1.3]
  BAUCODRAFT_567473: hypothetical protein [K03426; EC 3.6.1.22]
  BAUCODRAFT_183973: hypothetical protein [K03781; EC 1.11.1.6]
  BAUCODRAFT_210508: hypothetical protein [K03781; EC 1.11.1.6]
  BAUCODRAFT_288212: hypothetical protein [K03781; EC 1.11.1.6]
  BAUCODRAFT_30922: hypothetical protein [K03781; EC 1.11.1.6]
  BAUCODRAFT_381694: hypothetical protein [K03781; EC 1.11.1.6]
  BAUCODRAFT_127339: hypothetical protein [K04564; EC 1.15.1.1]
  BAUCODRAFT_67250: hypothetical protein [K04564; EC 1.15.1.1]
  BAUCODRAFT_26004: hypothetical protein [K04565; EC 1.15.1.1]
  BAUCODRAFT_337449: hypothetical protein [K06664; EC 2.3.2.27, 2.3.2.36]
  BAUCODRAFT_146808: hypothetical protein [K07513; EC 2.3.1.16]
  BAUCODRAFT_156666: hypothetical protein [K07513; EC 2.3.1.16]
  BAUCODRAFT_262728: hypothetical protein [K07513; EC 2.3.1.16]
  BAUCODRAFT_96023: hypothetical protein [K08726; EC 3.3.2.10, 3.1.3.76]
  BAUCODRAFT_144858: hypothetical protein [K08764; EC 2.3.1.176]
  BAUCODRAFT_449474: hypothetical protein [K08764; EC 2.3.1.176]
  BAUCODRAFT_148449: hypothetical protein [K11187; EC 1.11.1.24]
  BAUCODRAFT_29908: hypothetical protein [K11517; EC 1.1.3.15]
  BAUCODRAFT_35563: hypothetical protein [K11517; EC 1.1.3.15]
  BAUCODRAFT_295553: hypothetical protein [K12663; EC 5.3.3.21]
  BAUCODRAFT_392081: hypothetical protein [K13237; EC 1.3.1.124]
  BAUCODRAFT_33586: hypothetical protein [K13239; EC 5.3.3.8]
  BAUCODRAFT_489867: hypothetical protein [K13335]
  BAUCODRAFT_107211: hypothetical protein [K13336]
  BAUCODRAFT_68159: hypothetical protein [K13337]
  BAUCODRAFT_39276: hypothetical protein [K13338; EC 3.6.4.-]
  BAUCODRAFT_238876: hypothetical protein [K13339; EC 3.6.4.-]
  BAUCODRAFT_114027: hypothetical protein [K13342]
  BAUCODRAFT_37713: hypothetical protein [K13343]
  BAUCODRAFT_299783: hypothetical protein [K13345]
  BAUCODRAFT_316763: hypothetical protein [K13346; EC 2.3.2.27]
  BAUCODRAFT_30591: hypothetical protein [K13352]
  BAUCODRAFT_364390: hypothetical protein [K13354]
  BAUCODRAFT_64839: hypothetical protein [K15628; EC 7.6.2.4]
  BAUCODRAFT_70056: hypothetical protein [K15628; EC 7.6.2.4]
